Organism: Chitinophaga barathri. Proteins placed by automatic annotation (unreviewed entries).

Member: ribonucleoside-diphosphate reductase (EC 1.17.4.1). Genes: EG028_04120 (A0A3N4MEX5), EG028_04115 (A0A3N4MQH9)
  a 2'-deoxyribonucleoside 5'-diphosphate + [thioredoxin]-disulfide + H2O = a ribonucleoside 5'-diphosphate + [thioredoxin]-dithiol [RHEA:23252]

Pathway: DNA replication (genetic information processing) in Chitinophaga barathri.
